Pathway: Pantothenate and CoA biosynthesis - Pseudoduganella albidiflava
KEGG pathway mali00770
Organism: Pseudoduganella albidiflava (Prokaryotes > Bacteria > Betaproteobacteria > Pseudoduganella)
Genes are placed on KEGG's reference pathway by orthology. The organism may not use every step.
Only part of this genome's gene assignments is listed here.
Class: Metabolism > Metabolism of cofactors and vitamins

Pyrimidine degradation, uracil => beta-alanine, thymine => 3-aminoisobutanoate (module M00046, complete in this genome):
Step 1: Uracil <=> 5,6-Dihydrouracil. 5,6-Dihydrouracil + NAD+ <=> Uracil + NADH + H+ (R00977, EC 1.3.1.1). Catalysed by dihydropyrimidine dehydrogenase (NAD+) subunit PreT: EYF70_23355; dihydropyrimidine dehydrogenase (NAD+) subunit PreA: preA (EYF70_23350).
Step 2: 5,6-Dihydrouracil => 3-Ureidopropionate. 5,6-Dihydrouracil + H2O <=> 3-Ureidopropionate (R02269, EC 3.5.2.2). Catalysed by dihydropyrimidinase: hydA (EYF70_23340).
Step 3: 3-Ureidopropionate => beta-Alanine. 3-Ureidopropionate + H2O <=> beta-Alanine + CO2 + Ammonia (R00905, EC 3.5.1.6). Catalysed by beta-ureidopropionase / N-carbamoyl-L-amino-acid hydrolase: uraD (EYF70_11285), EYF70_23335.
Step 4: New starting compound: Thymine => (R)-5,6-Dihydrothymine. (R)-5,6-Dihydrothymine + NAD+ <=> Thymine + NADH + H+ (R11026, EC 1.3.1.1). Catalysed by dihydropyrimidine dehydrogenase (NAD+) subunit PreT: EYF70_23355; dihydropyrimidine dehydrogenase (NAD+) subunit PreA: preA.
Step 5: (R)-5,6-Dihydrothymine => (R)-3-Ureidoisobutyrate. (R)-5,6-Dihydrothymine + H2O <=> (R)-3-Ureidoisobutyrate (R03055, EC 3.5.2.2). Catalysed by dihydropyrimidinase: hydA.
Step 6: (R)-3-Ureidoisobutyrate => (R)-3-Amino-2-methylpropanoate. (R)-3-Ureidoisobutyrate + H2O <=> (R)-3-Amino-2-methylpropanoate + CO2 + Ammonia (R04666, EC 3.5.1.6). Catalysed by beta-ureidopropionase / N-carbamoyl-L-amino-acid hydrolase: uraD, EYF70_23335.

Coenzyme A biosynthesis, pantothenate => CoA (module M00120, complete in this genome):
Step 1: Pantothenate => D-4'-Phosphopantothenate. Reaction R03018.
Step 2: D-4'-Phosphopantothenate => (R)-4'-Phosphopantothenoyl-L-cysteine. CTP + D-4'-Phosphopantothenate + L-Cysteine <=> CMP + Diphosphate + (R)-4'-Phosphopantothenoyl-L-cysteine (R04231, EC 6.3.2.5). Catalysed by phosphopantothenoylcysteine decarboxylase / phosphopantothenate---cysteine ligase: coaBC (EYF70_04205).
Step 3: (R)-4'-Phosphopantothenoyl-L-cysteine => Pantetheine 4'-phosphate. (R)-4'-Phosphopantothenoyl-L-cysteine <=> Pantetheine 4'-phosphate + CO2 (R03269, EC 4.1.1.36). Catalysed by phosphopantothenoylcysteine decarboxylase / phosphopantothenate---cysteine ligase: coaBC.
Step 4: Pantetheine 4'-phosphate <=> Dephospho-CoA. ATP + Pantetheine 4'-phosphate <=> Diphosphate + Dephospho-CoA (R03035, EC 2.7.7.3). Catalysed by pantetheine-phosphate adenylyltransferase: EYF70_28755.
Step 5: Dephospho-CoA => CoA. Reaction R00130.

Further reactions:
  3-Methyl-2-oxobutanoic acid => 2-Dehydropantoate. 5,10-Methylenetetrahydrofolate + 3-Methyl-2-oxobutanoic acid + H2O <=> Tetrahydrofolate + 2-Dehydropantoate (R01226, EC 2.1.2.11). Catalysed by 3-methyl-2-oxobutanoate hydroxymethyltransferase: panB (EYF70_00900).
  L-Valine <=> 3-Methyl-2-oxobutanoic acid. L-Valine + 2-Oxoglutarate <=> 3-Methyl-2-oxobutanoic acid + L-Glutamate (R01214, EC 2.6.1.42). Catalysed by branched-chain amino acid aminotransferase: EYF70_08660.
  Pyruvate => (S)-2-Acetolactate. (S)-2-Acetolactate + CO2 <=> 2 Pyruvate (R00226, EC 2.2.1.6). Catalysed by acetolactate synthase I/III small subunit: ilvN (EYF70_06485).
  (S)-2-Acetolactate => (R)-2,3-Dihydroxy-3-methylbutanoate. (R)-2,3-Dihydroxy-3-methylbutanoate + NADP+ <=> (S)-2-Acetolactate + NADPH + H+ (R04439, EC 1.1.1.86). Catalysed by ketol-acid reductoisomerase: ilvC (EYF70_06490).

Modules complete in this genome:
  Valine/isoleucine biosynthesis, pyruvate => valine / 2-oxobutanoate => isoleucine (M00019)
  Pyrimidine degradation, uracil => beta-alanine, thymine => 3-aminoisobutanoate (M00046)
  Coenzyme A biosynthesis, pantothenate => CoA (M00120)
